Triacylglycerol biosynthesis in Globisporangium ultimum DAOM BR144

Class: Glycerolipid metabolism. Proteins placed by automatic annotation (unreviewed entries).

Member: diacylglycerol O-acyltransferase (EC 2.3.1.20); long-chain-alcohol O-fatty-acyltransferase (EC 2.3.1.75). Genes: PYU1_G000417 (K3W626)
  an acyl-CoA + a 1,2-diacyl-sn-glycerol = a triacyl-sn-glycerol + CoA [RHEA:10868]
  a long chain fatty alcohol + a fatty acyl-CoA = a long-chain alcohol wax ester + CoA [RHEA:38443]
